Pathway: Chlorocyclohexane and chlorobenzene degradation - Trinickia violacea
KEGG pathway tvl00361
Organism: Trinickia violacea (Prokaryotes > Bacteria > Betaproteobacteria > Trinickia)
Genes are placed on KEGG's reference pathway by orthology. The organism may not use every step.
Only part of this genome's gene assignments is listed here.
Class: Metabolism > Xenobiotics biodegradation and metabolism

## Reactions
  2-Chloromaleylacetate => 2-Maleylacetate. 2-Chloromaleylacetate + NADH <=> 2-Maleylacetate + NAD+ + Cl- (R05355, EC 1.3.1.32). Catalysed by maleylacetate reductase: FAZ95_22770, FAZ95_22930.
  Benzene-1,2,4-triol => 2-Maleylacetate. Benzene-1,2,4-triol + Oxygen <=> 2-Maleylacetate (R03891, EC 1.13.11.37). Catalysed by hydroxyquinol 1,2-dioxygenase: FAZ95_22925.
  2,5-Dichloro-4-oxohex-2-enedioate => 2-Chloro-3-oxoadipate. 2,5-Dichloro-4-oxohex-2-enedioate + 2 NADH + 2 H+ <=> 2-Chloro-3-oxoadipate + Hydrochloric acid + 2 NAD+ (R06848, EC 1.3.1.32). Catalysed by maleylacetate reductase: FAZ95_22770, FAZ95_22930.
  Chloroacetic acid => Glycolate. Chloroacetic acid + H2O <=> Glycolate + Hydrochloric acid (R05287, EC 3.8.1.2). Catalysed by 2-haloacid dehalogenase: FAZ95_08930, FAZ95_19525, FAZ95_25580, FAZ95_28075.
  4-Chlorocatechol => 3-Chloro-cis,cis-muconate. 4-Chlorocatechol + Oxygen <=> 3-Chloro-cis,cis-muconate (R04258, EC 1.13.11.1). Catalysed by catechol 1,2-dioxygenase: catA (FAZ95_38410).
  3-Chloro-cis,cis-muconate => Protoanemonin. 3-Chloro-cis,cis-muconate <=> Protoanemonin + Hydrochloric acid + CO2 (R05390, EC 5.5.1.1). Catalysed by muconate cycloisomerase: FAZ95_38415.
  Tetrachlorocatechol => Tetrachloro-cis,cis-muconate. Tetrachlorocatechol + Oxygen <=> Tetrachloro-cis,cis-muconate (R09134, EC 1.13.11.1). Catalysed by catechol 1,2-dioxygenase: catA.
  2,3,5-Trichloromaleylacetate => 2,4-Dichloro-3-oxoadipate. 2,3,5-Trichloromaleylacetate + 2 NADH + 2 H+ <=> 2,4-Dichloro-3-oxoadipate + 2 NAD+ + Hydrochloric acid (R09137, EC 1.3.1.32). Catalysed by maleylacetate reductase: FAZ95_22770, FAZ95_22930.
  2,3,5-Trichloromaleylacetate => 2,4-Dichloro-3-oxoadipate. 2,3,5-Trichloromaleylacetate + 2 NADPH + 2 H+ <=> 2,4-Dichloro-3-oxoadipate + 2 NADP+ + Hydrochloric acid (R09138, EC 1.3.1.32). Catalysed by maleylacetate reductase: FAZ95_22770, FAZ95_22930.
